Glycerophospholipid metabolism in Schizosaccharomyces pombe (part 2 of 2)
Subsystem of Schizosaccharomyces_pombe (Yeast-Species-GEMs, models), a genome-scale metabolic model of Schizosaccharomyces pombe. It holds 308 reactions and 37 genes.

reaction | equation | compartment | EC | gene rule | PMID
r_2442: CDP-diacylglycerol synthase (1-18:0, 2-16:1), mitochondrial membrane | CTP + H+ + phosphatidate (1-18:0, 2-16:1) <-> diphosphate + CDP-diacylglycerol (1-18:0, 2-16:1) | mitochondrial membrane | 2.7.7.41 | CDSH_SCHPO | -
r_2443: CDP-diacylglycerol synthase (1-18:1, 2-16:1), mitochondrial membrane | CTP + H+ + phosphatidate (1-18:1, 2-16:1) <-> diphosphate + CDP-diacylglycerol (1-18:1, 2-16:1) | mitochondrial membrane | 2.7.7.41 | CDSH_SCHPO | -
r_2444: CDP-diacylglycerol synthase (1-16:0, 2-18:1), mitochondrial membrane | CTP + H+ + phosphatidate (1-16:0, 2-18:1) <-> diphosphate + CDP-diacylglycerol (1-16:0, 2-18:1) | mitochondrial membrane | 2.7.7.41 | CDSH_SCHPO | -
r_2445: CDP-diacylglycerol synthase (1-16:1, 2-18:1), mitochondrial membrane | CTP + H+ + phosphatidate (1-16:1, 2-18:1) <-> diphosphate + CDP-diacylglycerol (1-16:1, 2-18:1) | mitochondrial membrane | 2.7.7.41 | CDSH_SCHPO | -
r_2464: PS decarboxylase (1-16:0, 2-16:1), mitochondrial membrane | H+ + phosphatidyl-L-serine (1-16:0, 2-16:1) -> carbon dioxide + phosphatidylethanolamine (1-16:0, 2-16:1) | mitochondrial membrane | 4.1.1.65 | PSD1_SCHPO | -
r_2465: PS decarboxylase (1-16:1, 2-16:1), mitochondrial membrane | H+ + phosphatidyl-L-serine (1-16:1, 2-16:1) -> carbon dioxide + phosphatidylethanolamine (1-16:1, 2-16:1) | mitochondrial membrane | 4.1.1.65 | PSD1_SCHPO | -
r_2466: PS decarboxylase (1-18:0, 2-16:1), mitochondrial membrane | H+ + phosphatidyl-L-serine (1-18:0, 2-16:1) -> carbon dioxide + phosphatidylethanolamine (1-18:0, 2-16:1) | mitochondrial membrane | 4.1.1.65 | PSD1_SCHPO | -
r_2467: PS decarboxylase (1-18:1, 2-16:1), mitochondrial membrane | H+ + phosphatidyl-L-serine (1-18:1, 2-16:1) -> carbon dioxide + phosphatidylethanolamine (1-18:1, 2-16:1) | mitochondrial membrane | 4.1.1.65 | PSD1_SCHPO | -
r_2468: PS decarboxylase (1-16:0, 2-18:1), mitochondrial membrane | H+ + phosphatidyl-L-serine (1-16:0, 2-18:1) -> carbon dioxide + phosphatidylethanolamine (1-16:0, 2-18:1) | mitochondrial membrane | 4.1.1.65 | PSD1_SCHPO | -
r_2469: PS decarboxylase (1-16:1, 2-18:1), mitochondrial membrane | H+ + phosphatidyl-L-serine (1-16:1, 2-18:1) -> carbon dioxide + phosphatidylethanolamine (1-16:1, 2-18:1) | mitochondrial membrane | 4.1.1.65 | PSD1_SCHPO | -
r_2470: PS decarboxylase (1-18:0, 2-18:1), mitochondrial membrane | H+ + phosphatidyl-L-serine (1-18:0, 2-18:1) -> carbon dioxide + phosphatidylethanolamine (1-18:0, 2-18:1) | mitochondrial membrane | 4.1.1.65 | PSD1_SCHPO | -
r_2471: PS decarboxylase (1-18:1, 2-18:1), mitochondrial membrane | H+ + phosphatidyl-L-serine (1-18:1, 2-18:1) -> carbon dioxide + phosphatidylethanolamine (1-18:1, 2-18:1) | mitochondrial membrane | 4.1.1.65 | PSD1_SCHPO | -
r_2472: PS decarboxylase (1-16:0, 2-16:1), Golgi membrane | phosphatidyl-L-serine (1-16:0, 2-16:1) + H+ -> carbon dioxide + phosphatidylethanolamine (1-16:0, 2-16:1) | Golgi membrane | 4.1.1.65 | PSD3_SCHPO | -
r_2473: PS decarboxylase (1-16:1, 2-16:1), Golgi membrane | H+ + phosphatidyl-L-serine (1-16:1, 2-16:1) -> carbon dioxide + phosphatidylethanolamine (1-16:1, 2-16:1) | Golgi membrane | 4.1.1.65 | PSD3_SCHPO | -
r_2474: PS decarboxylase (1-18:0, 2-16:1), Golgi membrane | H+ + phosphatidyl-L-serine (1-18:0, 2-16:1) -> carbon dioxide + phosphatidylethanolamine (1-18:0, 2-16:1) | Golgi membrane | 4.1.1.65 | PSD3_SCHPO | -
r_2475: PS decarboxylase (1-18:1, 2-16:1), Golgi membrane | H+ + phosphatidyl-L-serine (1-18:1, 2-16:1) -> carbon dioxide + phosphatidylethanolamine (1-18:1, 2-16:1) | Golgi membrane | 4.1.1.65 | PSD3_SCHPO | -
r_2476: PS decarboxylase (1-16:0, 2-18:1), Golgi membrane | H+ + phosphatidyl-L-serine (1-16:0, 2-18:1) -> carbon dioxide + phosphatidylethanolamine (1-16:0, 2-18:1) | Golgi membrane | 4.1.1.65 | PSD3_SCHPO | -
r_2477: PS decarboxylase (1-16:1, 2-18:1), Golgi membrane | H+ + phosphatidyl-L-serine (1-16:1, 2-18:1) -> carbon dioxide + phosphatidylethanolamine (1-16:1, 2-18:1) | Golgi membrane | 4.1.1.65 | PSD3_SCHPO | -
r_2478: PS decarboxylase (1-18:0, 2-18:1), Golgi membrane | H+ + phosphatidyl-L-serine (1-18:0, 2-18:1) -> carbon dioxide + phosphatidylethanolamine (1-18:0, 2-18:1) | Golgi membrane | 4.1.1.65 | PSD3_SCHPO | -
r_2479: PS decarboxylase (1-18:1, 2-18:1), Golgi membrane | H+ + phosphatidyl-L-serine (1-18:1, 2-18:1) -> carbon dioxide + phosphatidylethanolamine (1-18:1, 2-18:1) | Golgi membrane | 4.1.1.65 | PSD3_SCHPO | -
r_2480: PS decarboxylase (1-16:0, 2-16:1), vacuolar membrane | phosphatidyl-L-serine (1-16:0, 2-16:1) + H+ -> carbon dioxide + phosphatidylethanolamine (1-16:0, 2-16:1) | vacuolar membrane | 4.1.1.65 | PSD3_SCHPO | -
r_2481: PS decarboxylase (1-16:1, 2-16:1), vacuolar membrane | H+ + phosphatidyl-L-serine (1-16:1, 2-16:1) -> carbon dioxide + phosphatidylethanolamine (1-16:1, 2-16:1) | vacuolar membrane | 4.1.1.65 | PSD3_SCHPO | -
r_2482: PS decarboxylase (1-18:0, 2-16:1), vacuolar membrane | H+ + phosphatidyl-L-serine (1-18:0, 2-16:1) -> carbon dioxide + phosphatidylethanolamine (1-18:0, 2-16:1) | vacuolar membrane | 4.1.1.65 | PSD3_SCHPO | -
r_2483: PS decarboxylase (1-18:1, 2-16:1), vacuolar membrane | H+ + phosphatidyl-L-serine (1-18:1, 2-16:1) -> carbon dioxide + phosphatidylethanolamine (1-18:1, 2-16:1) | vacuolar membrane | 4.1.1.65 | PSD3_SCHPO | -
r_2484: PS decarboxylase (1-16:0, 2-18:1), vacuolar membrane | H+ + phosphatidyl-L-serine (1-16:0, 2-18:1) -> carbon dioxide + phosphatidylethanolamine (1-16:0, 2-18:1) | vacuolar membrane | 4.1.1.65 | PSD3_SCHPO | -
r_2485: PS decarboxylase (1-16:1, 2-18:1), vacuolar membrane | H+ + phosphatidyl-L-serine (1-16:1, 2-18:1) -> carbon dioxide + phosphatidylethanolamine (1-16:1, 2-18:1) | vacuolar membrane | 4.1.1.65 | PSD3_SCHPO | -
r_2486: PS decarboxylase (1-18:0, 2-18:1), vacuolar membrane | H+ + phosphatidyl-L-serine (1-18:0, 2-18:1) -> carbon dioxide + phosphatidylethanolamine (1-18:0, 2-18:1) | vacuolar membrane | 4.1.1.65 | PSD3_SCHPO | -
r_2487: PS decarboxylase (1-18:1, 2-18:1), vacuolar membrane | H+ + phosphatidyl-L-serine (1-18:1, 2-18:1) -> carbon dioxide + phosphatidylethanolamine (1-18:1, 2-18:1) | vacuolar membrane | 4.1.1.65 | PSD3_SCHPO | -
r_3034: PC phospholipase B (1-16:0, 2-16:1), cell envelope | phosphatidylcholine (1-16:0, 2-16:1) + H2O -> H+ + 1-acylglycerophosphocholine (16:0) + palmitoleate | cell envelope | 3.1.1.5 | PLB2_SCHPO or PLB7_SCHPO or PLB6_SCHPO or PLB7_SCHPO or PLB1_SCHPO or PLB5_SCHPO | -
r_3042: LPC phospholipase B (16:0), cell envelope | H2O + 1-acylglycerophosphocholine (16:0) -> H+ + sn-glycero-3-phosphocholine + palmitate | cell envelope | 3.1.1.5 | PLB2_SCHPO or PLB7_SCHPO or PLB6_SCHPO or PLB7_SCHPO or PLB1_SCHPO or PLB5_SCHPO | -
r_3035: PC phospholipase B (1-16:1, 2-16:1), cell envelope | H2O + phosphatidylcholine (1-16:1, 2-16:1) -> H+ + palmitoleate + 1-acylglycerophosphocholine (16:1) | cell envelope | 3.1.1.5 | PLB2_SCHPO or PLB7_SCHPO or PLB6_SCHPO or PLB7_SCHPO or PLB1_SCHPO or PLB5_SCHPO | -
r_3043: LPC phospholipase B (16:1), cell envelope | H2O + 1-acylglycerophosphocholine (16:1) -> H+ + sn-glycero-3-phosphocholine + palmitoleate | cell envelope | 3.1.1.5 | PLB2_SCHPO or PLB7_SCHPO or PLB6_SCHPO or PLB7_SCHPO or PLB1_SCHPO or PLB5_SCHPO | -
r_3036: PC phospholipase B (1-18:0, 2-16:1), cell envelope | H2O + phosphatidylcholine (1-18:0, 2-16:1) -> H+ + palmitoleate + 1-acylglycerophosphocholine (18:0) | cell envelope | 3.1.1.5 | PLB2_SCHPO or PLB7_SCHPO or PLB6_SCHPO or PLB7_SCHPO or PLB1_SCHPO or PLB5_SCHPO | -
r_3044: LPC phospholipase B (18:0), cell envelope | H2O + 1-acylglycerophosphocholine (18:0) -> H+ + sn-glycero-3-phosphocholine + stearate | cell envelope | 3.1.1.5 | PLB2_SCHPO or PLB7_SCHPO or PLB6_SCHPO or PLB7_SCHPO or PLB1_SCHPO or PLB5_SCHPO | -
r_3037: PC phospholipase B (1-18:1, 2-16:1), cell envelope | H2O + phosphatidylcholine (1-18:1, 2-16:1) -> H+ + palmitoleate + 1-acylglycerophosphocholine (18:1) | cell envelope | 3.1.1.5 | PLB2_SCHPO or PLB7_SCHPO or PLB6_SCHPO or PLB7_SCHPO or PLB1_SCHPO or PLB5_SCHPO | -
r_3045: LPC phospholipase B (18:1), cell envelope | H2O + 1-acylglycerophosphocholine (18:1) -> H+ + sn-glycero-3-phosphocholine + oleate | cell envelope | 3.1.1.5 | PLB2_SCHPO or PLB7_SCHPO or PLB6_SCHPO or PLB7_SCHPO or PLB1_SCHPO or PLB5_SCHPO | -
r_3038: PC phospholipase B (1-16:0, 2-18:1), cell envelope | H2O + phosphatidylcholine (1-16:0, 2-18:1) -> H+ + 1-acylglycerophosphocholine (16:0) + oleate | cell envelope | 3.1.1.5 | PLB2_SCHPO or PLB7_SCHPO or PLB6_SCHPO or PLB7_SCHPO or PLB1_SCHPO or PLB5_SCHPO | -
r_3039: PC phospholipase B (1-16:1, 2-18:1), cell envelope | H2O + phosphatidylcholine (1-16:1, 2-18:1) -> H+ + 1-acylglycerophosphocholine (16:1) + oleate | cell envelope | 3.1.1.5 | PLB2_SCHPO or PLB7_SCHPO or PLB6_SCHPO or PLB7_SCHPO or PLB1_SCHPO or PLB5_SCHPO | -
r_3040: PC phospholipase B (1-18:0, 2-18:1), cell envelope | H2O + phosphatidylcholine (1-18:0, 2-18:1) -> H+ + 1-acylglycerophosphocholine (18:0) + oleate | cell envelope | 3.1.1.5 | PLB2_SCHPO or PLB7_SCHPO or PLB6_SCHPO or PLB7_SCHPO or PLB1_SCHPO or PLB5_SCHPO | -
r_3041: PC phospholipase B (1-18:1, 2-18:1), cell envelope | H2O + phosphatidylcholine (1-18:1, 2-18:1) -> H+ + 1-acylglycerophosphocholine (18:1) + oleate | cell envelope | 3.1.1.5 | PLB2_SCHPO or PLB7_SCHPO or PLB6_SCHPO or PLB7_SCHPO or PLB1_SCHPO or PLB5_SCHPO | -
r_3046: PE phospholipase B (1-16:0, 2-16:1), cell envelope | H2O + phosphatidylethanolamine (1-16:0, 2-16:1) -> H+ + palmitoleate + 1-acylglycerophosphoethanolamine (16:0) | cell envelope | 3.1.1.5 | PLB2_SCHPO or PLB7_SCHPO or PLB6_SCHPO or PLB7_SCHPO or PLB1_SCHPO or PLB5_SCHPO | -
r_3054: LPE phospholipase B (16:0), cell envelope | H2O + 1-acylglycerophosphoethanolamine (16:0) -> H+ + palmitate + sn-glycero-3-phosphoethanolamine | cell envelope | 3.1.1.5 | PLB2_SCHPO or PLB7_SCHPO or PLB6_SCHPO or PLB7_SCHPO or PLB1_SCHPO or PLB5_SCHPO | -
r_3047: PE phospholipase B (1-16:1, 2-16:1), cell envelope | H2O + phosphatidylethanolamine (1-16:1, 2-16:1) -> H+ + palmitoleate + 1-acylglycerophosphoethanolamine (16:1) | cell envelope | 3.1.1.5 | PLB2_SCHPO or PLB7_SCHPO or PLB6_SCHPO or PLB7_SCHPO or PLB1_SCHPO or PLB5_SCHPO | -
r_3055: LPE phospholipase B (16:1), cell envelope | H2O + 1-acylglycerophosphoethanolamine (16:1) -> H+ + palmitoleate + sn-glycero-3-phosphoethanolamine | cell envelope | 3.1.1.5 | PLB2_SCHPO or PLB7_SCHPO or PLB6_SCHPO or PLB7_SCHPO or PLB1_SCHPO or PLB5_SCHPO | -
r_3048: PE phospholipase B (1-18:0, 2-16:1), cell envelope | H2O + phosphatidylethanolamine (1-18:0, 2-16:1) -> H+ + palmitoleate + 1-acylglycerophosphoethanolamine (18:0) | cell envelope | 3.1.1.5 | PLB2_SCHPO or PLB7_SCHPO or PLB6_SCHPO or PLB7_SCHPO or PLB1_SCHPO or PLB5_SCHPO | -
r_3056: LPE phospholipase B (18:0), cell envelope | H2O + 1-acylglycerophosphoethanolamine (18:0) -> H+ + stearate + sn-glycero-3-phosphoethanolamine | cell envelope | 3.1.1.5 | PLB2_SCHPO or PLB7_SCHPO or PLB6_SCHPO or PLB7_SCHPO or PLB1_SCHPO or PLB5_SCHPO | -
r_3049: PE phospholipase B (1-18:1, 2-16:1), cell envelope | H2O + phosphatidylethanolamine (1-18:1, 2-16:1) -> H+ + palmitoleate + 1-acylglycerophosphoethanolamine (18:1) | cell envelope | 3.1.1.5 | PLB2_SCHPO or PLB7_SCHPO or PLB6_SCHPO or PLB7_SCHPO or PLB1_SCHPO or PLB5_SCHPO | -
r_3057: LPE phospholipase B (18:1), cell envelope | H2O + 1-acylglycerophosphoethanolamine (18:1) -> H+ + oleate + sn-glycero-3-phosphoethanolamine | cell envelope | 3.1.1.5 | PLB2_SCHPO or PLB7_SCHPO or PLB6_SCHPO or PLB7_SCHPO or PLB1_SCHPO or PLB5_SCHPO | -
r_3050: PE phospholipase B (1-16:0, 2-18:1), cell envelope | H2O + phosphatidylethanolamine (1-16:0, 2-18:1) -> H+ + oleate + 1-acylglycerophosphoethanolamine (16:0) | cell envelope | 3.1.1.5 | PLB2_SCHPO or PLB7_SCHPO or PLB6_SCHPO or PLB7_SCHPO or PLB1_SCHPO or PLB5_SCHPO | -
r_3051: PE phospholipase B (1-16:1, 2-18:1), cell envelope | H2O + phosphatidylethanolamine (1-16:1, 2-18:1) -> H+ + oleate + 1-acylglycerophosphoethanolamine (16:1) | cell envelope | 3.1.1.5 | PLB2_SCHPO or PLB7_SCHPO or PLB6_SCHPO or PLB7_SCHPO or PLB1_SCHPO or PLB5_SCHPO | -
r_3052: PE phospholipase B (1-18:0, 2-18:1), cell envelope | H2O + phosphatidylethanolamine (1-18:0, 2-18:1) -> H+ + oleate + 1-acylglycerophosphoethanolamine (18:0) | cell envelope | 3.1.1.5 | PLB2_SCHPO or PLB7_SCHPO or PLB6_SCHPO or PLB7_SCHPO or PLB1_SCHPO or PLB5_SCHPO | -
r_3053: PE phospholipase B (1-18:1, 2-18:1), cell envelope | H2O + phosphatidylethanolamine (1-18:1, 2-18:1) -> H+ + oleate + 1-acylglycerophosphoethanolamine (18:1) | cell envelope | 3.1.1.5 | PLB2_SCHPO or PLB7_SCHPO or PLB6_SCHPO or PLB7_SCHPO or PLB1_SCHPO or PLB5_SCHPO | -
r_3058: PS phospholipase B (1-16:0, 2-16:1), cell envelope | H2O + phosphatidyl-L-serine (1-16:0, 2-16:1) -> H+ + palmitoleate + 1-acylglycerophosphoserine (16:0) | cell envelope | 3.1.1.5 | PLB2_SCHPO or PLB7_SCHPO or PLB6_SCHPO or PLB7_SCHPO or PLB1_SCHPO or PLB5_SCHPO | -
r_3066: LPS phospholipase B (16:0), cell envelope | H2O + 1-acylglycerophosphoserine (16:0) -> H+ + palmitate + sn-glycero-3-phosphoserine | cell envelope | 3.1.1.5 | PLB2_SCHPO or PLB7_SCHPO or PLB6_SCHPO or PLB7_SCHPO or PLB1_SCHPO or PLB5_SCHPO | -
r_3059: PS phospholipase B (1-16:1, 2-16:1), cell envelope | H2O + phosphatidyl-L-serine (1-16:1, 2-16:1) -> H+ + palmitoleate + 1-acylglycerophosphoserine (16:1) | cell envelope | 3.1.1.5 | PLB2_SCHPO or PLB7_SCHPO or PLB6_SCHPO or PLB7_SCHPO or PLB1_SCHPO or PLB5_SCHPO | -
r_3067: LPS phospholipase B (16:1), cell envelope | H2O + 1-acylglycerophosphoserine (16:1) -> H+ + palmitoleate + sn-glycero-3-phosphoserine | cell envelope | 3.1.1.5 | PLB2_SCHPO or PLB7_SCHPO or PLB6_SCHPO or PLB7_SCHPO or PLB1_SCHPO or PLB5_SCHPO | -
r_3060: PS phospholipase B (1-18:0, 2-16:1), cell envelope | H2O + phosphatidyl-L-serine (1-18:0, 2-16:1) -> H+ + palmitoleate + 1-acylglycerophosphoserine (18:0) | cell envelope | 3.1.1.5 | PLB2_SCHPO or PLB7_SCHPO or PLB6_SCHPO or PLB7_SCHPO or PLB1_SCHPO or PLB5_SCHPO | -
r_3068: LPS phospholipase B (18:0), cell envelope | H2O + 1-acylglycerophosphoserine (18:0) -> H+ + stearate + sn-glycero-3-phosphoserine | cell envelope | 3.1.1.5 | PLB2_SCHPO or PLB7_SCHPO or PLB6_SCHPO or PLB7_SCHPO or PLB1_SCHPO or PLB5_SCHPO | -
r_3061: PS phospholipase B (1-18:1, 2-16:1), cell envelope | H2O + phosphatidyl-L-serine (1-18:1, 2-16:1) -> H+ + palmitoleate + 1-acylglycerophosphoserine (18:1) | cell envelope | 3.1.1.5 | PLB2_SCHPO or PLB7_SCHPO or PLB6_SCHPO or PLB7_SCHPO or PLB1_SCHPO or PLB5_SCHPO | -
r_3069: LPS phospholipase B (18:1), cell envelope | H2O + 1-acylglycerophosphoserine (18:1) -> H+ + oleate + sn-glycero-3-phosphoserine | cell envelope | 3.1.1.5 | PLB2_SCHPO or PLB7_SCHPO or PLB6_SCHPO or PLB7_SCHPO or PLB1_SCHPO or PLB5_SCHPO | -
r_3062: PS phospholipase B (1-16:0, 2-18:1), cell envelope | H2O + phosphatidyl-L-serine (1-16:0, 2-18:1) -> H+ + oleate + 1-acylglycerophosphoserine (16:0) | cell envelope | 3.1.1.5 | PLB2_SCHPO or PLB7_SCHPO or PLB6_SCHPO or PLB7_SCHPO or PLB1_SCHPO or PLB5_SCHPO | -
r_3063: PS phospholipase B (1-16:1, 2-18:1), cell envelope | H2O + phosphatidyl-L-serine (1-16:1, 2-18:1) -> H+ + oleate + 1-acylglycerophosphoserine (16:1) | cell envelope | 3.1.1.5 | PLB2_SCHPO or PLB7_SCHPO or PLB6_SCHPO or PLB7_SCHPO or PLB1_SCHPO or PLB5_SCHPO | -
r_3064: PS phospholipase B (1-18:0, 2-18:1), cell envelope | H2O + phosphatidyl-L-serine (1-18:0, 2-18:1) -> H+ + oleate + 1-acylglycerophosphoserine (18:0) | cell envelope | 3.1.1.5 | PLB2_SCHPO or PLB7_SCHPO or PLB6_SCHPO or PLB7_SCHPO or PLB1_SCHPO or PLB5_SCHPO | -
r_3065: PS phospholipase B (1-18:1, 2-18:1), cell envelope | H2O + phosphatidyl-L-serine (1-18:1, 2-18:1) -> H+ + oleate + 1-acylglycerophosphoserine (18:1) | cell envelope | 3.1.1.5 | PLB2_SCHPO or PLB7_SCHPO or PLB6_SCHPO or PLB7_SCHPO or PLB1_SCHPO or PLB5_SCHPO | -
r_3070: PI phospholipase B (1-16:0, 2-16:1), cell envelope | 1-phosphatidyl-1D-myo-inositol (1-16:0, 2-16:1) + H2O -> H+ + palmitoleate + 1-acylglycerophosphoinositol (16:0) | cell envelope | 3.1.1.5 | PLB2_SCHPO or PLB7_SCHPO or PLB6_SCHPO or PLB7_SCHPO or PLB1_SCHPO or PLB5_SCHPO | -
r_3078: LPI phospholipase B (16:0), cell envelope | H2O + 1-acylglycerophosphoinositol (16:0) -> H+ + palmitate + 1-(sn-glycero-3-phospho)-1D-myo-inositol | cell envelope | 3.1.1.5 | PLB2_SCHPO or PLB7_SCHPO or PLB6_SCHPO or PLB7_SCHPO or PLB1_SCHPO or PLB5_SCHPO | -
r_3071: PI phospholipase B (1-16:1, 2-16:1), cell envelope | 1-phosphatidyl-1D-myo-inositol (1-16:1, 2-16:1) + H2O -> H+ + palmitoleate + 1-acylglycerophosphoinositol (16:1) | cell envelope | 3.1.1.5 | PLB2_SCHPO or PLB7_SCHPO or PLB6_SCHPO or PLB7_SCHPO or PLB1_SCHPO or PLB5_SCHPO | -
r_3079: LPI phospholipase B (16:1), cell envelope | H2O + 1-acylglycerophosphoinositol (16:1) -> H+ + palmitoleate + 1-(sn-glycero-3-phospho)-1D-myo-inositol | cell envelope | 3.1.1.5 | PLB2_SCHPO or PLB7_SCHPO or PLB6_SCHPO or PLB7_SCHPO or PLB1_SCHPO or PLB5_SCHPO | -
r_3072: PI phospholipase B (1-18:0, 2-16:1), cell envelope | 1-phosphatidyl-1D-myo-inositol (1-18:0, 2-16:1) + H2O -> H+ + palmitoleate + 1-acylglycerophosphoinositol (18:0) | cell envelope | 3.1.1.5 | PLB2_SCHPO or PLB7_SCHPO or PLB6_SCHPO or PLB7_SCHPO or PLB1_SCHPO or PLB5_SCHPO | -
r_3080: LPI phospholipase B (18:0), cell envelope | H2O + 1-acylglycerophosphoinositol (18:0) -> H+ + stearate + 1-(sn-glycero-3-phospho)-1D-myo-inositol | cell envelope | 3.1.1.5 | PLB2_SCHPO or PLB7_SCHPO or PLB6_SCHPO or PLB7_SCHPO or PLB1_SCHPO or PLB5_SCHPO | -
r_3073: PI phospholipase B (1-18:1, 2-16:1), cell envelope | 1-phosphatidyl-1D-myo-inositol (1-18:1, 2-16:1) + H2O -> H+ + palmitoleate + 1-acylglycerophosphoinositol (18:1) | cell envelope | 3.1.1.5 | PLB2_SCHPO or PLB7_SCHPO or PLB6_SCHPO or PLB7_SCHPO or PLB1_SCHPO or PLB5_SCHPO | -
r_3081: LPI phospholipase B (18:1), cell envelope | H2O + 1-acylglycerophosphoinositol (18:1) -> H+ + oleate + 1-(sn-glycero-3-phospho)-1D-myo-inositol | cell envelope | 3.1.1.5 | PLB2_SCHPO or PLB7_SCHPO or PLB6_SCHPO or PLB7_SCHPO or PLB1_SCHPO or PLB5_SCHPO | -
r_3074: PI phospholipase B (1-16:0, 2-18:1), cell envelope | 1-phosphatidyl-1D-myo-inositol (1-16:0, 2-18:1) + H2O -> H+ + oleate + 1-acylglycerophosphoinositol (16:0) | cell envelope | 3.1.1.5 | PLB2_SCHPO or PLB7_SCHPO or PLB6_SCHPO or PLB7_SCHPO or PLB1_SCHPO or PLB5_SCHPO | -
r_3075: PI phospholipase B (1-16:1, 2-18:1), cell envelope | 1-phosphatidyl-1D-myo-inositol (1-16:1, 2-18:1) + H2O -> H+ + oleate + 1-acylglycerophosphoinositol (16:1) | cell envelope | 3.1.1.5 | PLB2_SCHPO or PLB7_SCHPO or PLB6_SCHPO or PLB7_SCHPO or PLB1_SCHPO or PLB5_SCHPO | -
r_3076: PI phospholipase B (1-18:0, 2-18:1), cell envelope | 1-phosphatidyl-1D-myo-inositol (1-18:0, 2-18:1) + H2O -> H+ + oleate + 1-acylglycerophosphoinositol (18:0) | cell envelope | 3.1.1.5 | PLB2_SCHPO or PLB7_SCHPO or PLB6_SCHPO or PLB7_SCHPO or PLB1_SCHPO or PLB5_SCHPO | -
r_3077: PI phospholipase B (1-18:1, 2-18:1), cell envelope | 1-phosphatidyl-1D-myo-inositol (1-18:1, 2-18:1) + H2O -> H+ + oleate + 1-acylglycerophosphoinositol (18:1) | cell envelope | 3.1.1.5 | PLB2_SCHPO or PLB7_SCHPO or PLB6_SCHPO or PLB7_SCHPO or PLB1_SCHPO or PLB5_SCHPO | -
r_3104: PC phospholipase D (1-16:0, 2-16:1), cell envelope | phosphatidylcholine (1-16:0, 2-16:1) + H2O -> choline + H+ + phosphatidate (1-16:0, 2-16:1) | cell envelope | 3.1.4.4 | PLD1_SCHPO | -
r_3105: PC phospholipase D (1-16:1, 2-16:1), cell envelope | H2O + phosphatidylcholine (1-16:1, 2-16:1) -> choline + H+ + phosphatidate (1-16:1, 2-16:1) | cell envelope | 3.1.4.4 | PLD1_SCHPO | -
r_3106: PC phospholipase D (1-18:0, 2-16:1), cell envelope | H2O + phosphatidylcholine (1-18:0, 2-16:1) -> choline + H+ + phosphatidate (1-18:0, 2-16:1) | cell envelope | 3.1.4.4 | PLD1_SCHPO | -
r_3107: PC phospholipase D (1-18:1, 2-16:1), cell envelope | H2O + phosphatidylcholine (1-18:1, 2-16:1) -> choline + H+ + phosphatidate (1-18:1, 2-16:1) | cell envelope | 3.1.4.4 | PLD1_SCHPO | -
r_3108: PC phospholipase D (1-16:0, 2-18:1), cell envelope | H2O + phosphatidylcholine (1-16:0, 2-18:1) -> choline + H+ + phosphatidate (1-16:0, 2-18:1) | cell envelope | 3.1.4.4 | PLD1_SCHPO | -
r_3109: PC phospholipase D (1-16:1, 2-18:1), cell envelope | H2O + phosphatidylcholine (1-16:1, 2-18:1) -> choline + H+ + phosphatidate (1-16:1, 2-18:1) | cell envelope | 3.1.4.4 | PLD1_SCHPO | -
r_3110: PC phospholipase D (1-18:0, 2-18:1), cell envelope | H2O + phosphatidylcholine (1-18:0, 2-18:1) -> choline + H+ + phosphatidate (1-18:0, 2-18:1) | cell envelope | 3.1.4.4 | PLD1_SCHPO | -
r_3111: PC phospholipase D (1-18:1, 2-18:1), cell envelope | H2O + phosphatidylcholine (1-18:1, 2-18:1) -> choline + H+ + phosphatidate (1-18:1, 2-18:1) | cell envelope | 3.1.4.4 | PLD1_SCHPO | -
r_3224: DGPP phosphatase (1-16:0, 2-16:1), vacuolar membrane | H2O + 1,2-diacylglycerol 3-diphosphate (1-16:0, 2-16:1) -> phosphatidate (1-16:0, 2-16:1) + phosphate + H+ | vacuolar membrane | 3.1.3.4, 3.1.3.81 | DPP1_SCHPO | -
r_2352: PA phosphatase (1-16:0, 2-16:1), vacuolar membrane | phosphatidate (1-16:0, 2-16:1) + H2O -> phosphate + diglyceride (1-16:0, 2-16:1) | vacuolar membrane | 3.1.3.4, 3.1.3.81 | DPP1_SCHPO | -
r_3225: DGPP phosphatase (1-16:1, 2-16:1), vacuolar membrane | H2O + 1,2-diacylglycerol 3-diphosphate (1-16:1, 2-16:1) -> phosphate + phosphatidate (1-16:1, 2-16:1) + H+ | vacuolar membrane | 3.1.3.4, 3.1.3.81 | DPP1_SCHPO | -
r_2354: PA phosphatase (1-16:1, 2-16:1), vacuolar membrane | H2O + phosphatidate (1-16:1, 2-16:1) -> phosphate + diglyceride (1-16:1, 2-16:1) | vacuolar membrane | 3.1.3.4, 3.1.3.81 | DPP1_SCHPO | -
r_3226: DGPP phosphatase (1-18:0, 2-16:1), vacuolar membrane | H2O + 1,2-diacylglycerol 3-diphosphate (1-18:0, 2-16:1) -> phosphate + phosphatidate (1-18:0, 2-16:1) + H+ | vacuolar membrane | 3.1.3.4, 3.1.3.81 | DPP1_SCHPO | -
r_2356: PA phosphatase (1-18:0, 2-16:1), vacuolar membrane | H2O + phosphatidate (1-18:0, 2-16:1) -> phosphate + diglyceride (1-18:0, 2-16:1) | vacuolar membrane | 3.1.3.4, 3.1.3.81 | DPP1_SCHPO | -
r_3227: DGPP phosphatase (1-18:1, 2-16:1), vacuolar membrane | H2O + 1,2-diacylglycerol 3-diphosphate (1-18:1, 2-16:1) -> phosphate + phosphatidate (1-18:1, 2-16:1) + H+ | vacuolar membrane | 3.1.3.4, 3.1.3.81 | DPP1_SCHPO | -
r_2358: PA phosphatase (1-18:1, 2-16:1), vacuolar membrane | H2O + phosphatidate (1-18:1, 2-16:1) -> phosphate + diglyceride (1-18:1, 2-16:1) | vacuolar membrane | 3.1.3.4, 3.1.3.81 | DPP1_SCHPO | -
r_3228: DGPP phosphatase (1-16:0, 2-18:1), vacuolar membrane | H2O + 1,2-diacylglycerol 3-diphosphate (1-16:0, 2-18:1) -> phosphate + phosphatidate (1-16:0, 2-18:1) + H+ | vacuolar membrane | 3.1.3.4, 3.1.3.81 | DPP1_SCHPO | -
r_2353: PA phosphatase (1-16:0, 2-18:1), vacuolar membrane | H2O + phosphatidate (1-16:0, 2-18:1) -> phosphate + diglyceride (1-16:0, 2-18:1) | vacuolar membrane | 3.1.3.4, 3.1.3.81 | DPP1_SCHPO | -
r_3229: DGPP phosphatase (1-16:1, 2-18:1), vacuolar membrane | H2O + 1,2-diacylglycerol 3-diphosphate (1-16:1, 2-18:1) -> phosphate + phosphatidate (1-16:1, 2-18:1) + H+ | vacuolar membrane | 3.1.3.4, 3.1.3.81 | DPP1_SCHPO | -
r_2355: PA phosphatase (1-16:1, 2-18:1), vacuolar membrane | H2O + phosphatidate (1-16:1, 2-18:1) -> phosphate + diglyceride (1-16:1, 2-18:1) | vacuolar membrane | 3.1.3.4, 3.1.3.81 | DPP1_SCHPO | -
r_3230: DGPP phosphatase (1-18:0, 2-18:1), vacuolar membrane | H2O + 1,2-diacylglycerol 3-diphosphate (1-18:0, 2-18:1) -> phosphate + phosphatidate (1-18:0, 2-18:1) + H+ | vacuolar membrane | 3.1.3.4, 3.1.3.81 | DPP1_SCHPO | -
r_2357: PA phosphatase (1-18:0, 2-18:1), vacuolar membrane | H2O + phosphatidate (1-18:0, 2-18:1) -> phosphate + diglyceride (1-18:0, 2-18:1) | vacuolar membrane | 3.1.3.4, 3.1.3.81 | DPP1_SCHPO | -
r_3231: DGPP phosphatase (1-18:1, 2-18:1), vacuolar membrane | H2O + 1,2-diacylglycerol 3-diphosphate (1-18:1, 2-18:1) -> phosphate + phosphatidate (1-18:1, 2-18:1) + H+ | vacuolar membrane | 3.1.3.4, 3.1.3.81 | DPP1_SCHPO | -
r_2359: PA phosphatase (1-18:1, 2-18:1), vacuolar membrane | H2O + phosphatidate (1-18:1, 2-18:1) -> phosphate + diglyceride (1-18:1, 2-18:1) | vacuolar membrane | 3.1.3.4, 3.1.3.81 | DPP1_SCHPO | -
r_3244: lysoPA phosphatase (16:0), vacuolar membrane | H2O + 1-acyl-sn-glycerol 3-phosphate (16:0) -> phosphate + 1-monoglyceride (16:0) | vacuolar membrane | 3.1.3.4, 3.1.3.81 | DPP1_SCHPO | -
r_3245: lysoPA phosphatase (16:1), vacuolar membrane | H2O + 1-acyl-sn-glycerol 3-phosphate (16:1) -> phosphate + 1-monoglyceride (16:1) | vacuolar membrane | 3.1.3.4, 3.1.3.81 | DPP1_SCHPO | -
r_3246: lysoPA phosphatase (18:0), vacuolar membrane | H2O + 1-acyl-sn-glycerol 3-phosphate (18:0) -> phosphate + 1-monoglyceride (18:0) | vacuolar membrane | 3.1.3.4, 3.1.3.81 | DPP1_SCHPO | -
r_3247: lysoPA phosphatase (18:1), vacuolar membrane | H2O + 1-acyl-sn-glycerol 3-phosphate (18:1) -> phosphate + 1-monoglyceride (18:1) | vacuolar membrane | 3.1.3.4, 3.1.3.81 | DPP1_SCHPO | -
r_3264: TAG lipase (1-16:0, 2-16:1, 3-16:0), lipid particle | triglyceride (1-16:0, 2-16:1, 3-16:0) + H2O -> H+ + palmitate + diglyceride (1-16:0, 2-16:1) | lipid particle | 3.1.1.-, 3.1.1.3 | YDJ8_SCHPO or YEX5_SCHPO or TLG3_SCHPO or ATG15_SCHPO | -
r_3265: TAG lipase (1-16:0, 2-16:1, 3-16:1), lipid particle | triglyceride (1-16:0, 2-16:1, 3-16:1) + H2O -> H+ + palmitoleate + diglyceride (1-16:0, 2-16:1) | lipid particle | 3.1.1.-, 3.1.1.3 | YDJ8_SCHPO or YEX5_SCHPO or TLG3_SCHPO | -
r_3266: TAG lipase (1-16:0, 2-16:1, 3-18:0), lipid particle | triglyceride (1-16:0, 2-16:1, 3-18:0) + H2O -> H+ + stearate + diglyceride (1-16:0, 2-16:1) | lipid particle | 3.1.1.-, 3.1.1.3 | YDJ8_SCHPO or YEX5_SCHPO or TLG3_SCHPO | -
r_3267: TAG lipase (1-16:0, 2-16:1, 3-18:1), lipid particle | triglyceride (1-16:0, 2-16:1, 3-18:1) + H2O -> H+ + oleate + diglyceride (1-16:0, 2-16:1) | lipid particle | 3.1.1.-, 3.1.1.3 | YDJ8_SCHPO or YEX5_SCHPO or TLG3_SCHPO | -
r_3268: TAG lipase (1-16:1, 2-16:1, 3-16:0), lipid particle | triglyceride (1-16:1, 2-16:1, 3-16:0) + H2O -> H+ + palmitate + diglyceride (1-16:1, 2-16:1) | lipid particle | 3.1.1.-, 3.1.1.3 | YDJ8_SCHPO or YEX5_SCHPO or TLG3_SCHPO | -
r_3269: TAG lipase (1-16:1, 2-16:1, 3-16:1), lipid particle | triglyceride (1-16:1, 2-16:1, 3-16:1) + H2O -> H+ + palmitoleate + diglyceride (1-16:1, 2-16:1) | lipid particle | 3.1.1.-, 3.1.1.3 | YDJ8_SCHPO or YEX5_SCHPO or TLG3_SCHPO | -
r_3270: TAG lipase (1-16:1, 2-16:1, 3-18:0), lipid particle | triglyceride (1-16:1, 2-16:1, 3-18:0) + H2O -> H+ + stearate + diglyceride (1-16:1, 2-16:1) | lipid particle | 3.1.1.-, 3.1.1.3 | YDJ8_SCHPO or YEX5_SCHPO or TLG3_SCHPO | -
r_3271: TAG lipase (1-16:1, 2-16:1, 3-18:1), lipid particle | triglyceride (1-16:1, 2-16:1, 3-18:1) + H2O -> H+ + oleate + diglyceride (1-16:1, 2-16:1) | lipid particle | 3.1.1.-, 3.1.1.3 | YDJ8_SCHPO or YEX5_SCHPO or TLG3_SCHPO | -
r_3272: TAG lipase (1-18:0, 2-16:1, 3-16:0), lipid particle | triglyceride (1-18:0, 2-16:1, 3-16:0) + H2O -> H+ + palmitate + diglyceride (1-18:0, 2-16:1) | lipid particle | 3.1.1.-, 3.1.1.3 | YDJ8_SCHPO or YEX5_SCHPO or TLG3_SCHPO | -
r_3273: TAG lipase (1-18:0, 2-16:1, 3-16:1), lipid particle | triglyceride (1-18:0, 2-16:1, 3-16:1) + H2O -> H+ + palmitoleate + diglyceride (1-18:0, 2-16:1) | lipid particle | 3.1.1.-, 3.1.1.3 | YDJ8_SCHPO or YEX5_SCHPO or TLG3_SCHPO | -
r_3274: TAG lipase (1-18:0, 2-16:1, 3-18:0), lipid particle | triglyceride (1-18:0, 2-16:1, 3-18:0) + H2O -> H+ + stearate + diglyceride (1-18:0, 2-16:1) | lipid particle | 3.1.1.-, 3.1.1.3 | YDJ8_SCHPO or YEX5_SCHPO or TLG3_SCHPO | -
r_3275: TAG lipase (1-18:0, 2-16:1, 3-18:1), lipid particle | triglyceride (1-18:0, 2-16:1, 3-18:1) + H2O -> H+ + oleate + diglyceride (1-18:0, 2-16:1) | lipid particle | 3.1.1.-, 3.1.1.3 | YDJ8_SCHPO or YEX5_SCHPO or TLG3_SCHPO | -
r_3276: TAG lipase (1-18:1, 2-16:1, 3-16:0), lipid particle | triglyceride (1-18:1, 2-16:1, 3-16:0) + H2O -> H+ + palmitate + diglyceride (1-18:1, 2-16:1) | lipid particle | 3.1.1.-, 3.1.1.3 | YDJ8_SCHPO or YEX5_SCHPO or TLG3_SCHPO | -
r_3277: TAG lipase (1-18:1, 2-16:1, 3-16:1), lipid particle | triglyceride (1-18:1, 2-16:1, 3-16:1) + H2O -> H+ + palmitoleate + diglyceride (1-18:1, 2-16:1) | lipid particle | 3.1.1.-, 3.1.1.3 | YDJ8_SCHPO or YEX5_SCHPO or TLG3_SCHPO | -
r_3278: TAG lipase (1-18:1, 2-16:1, 3-18:0), lipid particle | triglyceride (1-18:1, 2-16:1, 3-18:0) + H2O -> H+ + stearate + diglyceride (1-18:1, 2-16:1) | lipid particle | 3.1.1.-, 3.1.1.3 | YDJ8_SCHPO or YEX5_SCHPO or TLG3_SCHPO | -
r_3279: TAG lipase (1-18:1, 2-16:1, 3-18:1), lipid particle | triglyceride (1-18:1, 2-16:1, 3-18:1) + H2O -> H+ + oleate + diglyceride (1-18:1, 2-16:1) | lipid particle | 3.1.1.-, 3.1.1.3 | YDJ8_SCHPO or YEX5_SCHPO or TLG3_SCHPO | -
r_3280: TAG lipase (1-16:0, 2-18:1, 3-16:0), lipid particle | triglyceride (1-16:0, 2-18:1, 3-16:0) + H2O -> H+ + palmitate + diglyceride (1-16:0, 2-18:1) | lipid particle | 3.1.1.-, 3.1.1.3 | YDJ8_SCHPO or YEX5_SCHPO or TLG3_SCHPO | -
r_3281: TAG lipase (1-16:0, 2-18:1, 3-16:1), lipid particle | triglyceride (1-16:0, 2-18:1, 3-16:1) + H2O -> H+ + palmitoleate + diglyceride (1-16:0, 2-18:1) | lipid particle | 3.1.1.-, 3.1.1.3 | YDJ8_SCHPO or YEX5_SCHPO or TLG3_SCHPO | -
r_3282: TAG lipase (1-16:0, 2-18:1, 3-18:0), lipid particle | triglyceride (1-16:0, 2-18:1, 3-18:0) + H2O -> H+ + stearate + diglyceride (1-16:0, 2-18:1) | lipid particle | 3.1.1.-, 3.1.1.3 | YDJ8_SCHPO or YEX5_SCHPO or TLG3_SCHPO | -
r_3283: TAG lipase (1-16:0, 2-18:1, 3-18:1), lipid particle | triglyceride (1-16:0, 2-18:1, 3-18:1) + H2O -> H+ + oleate + diglyceride (1-16:0, 2-18:1) | lipid particle | 3.1.1.-, 3.1.1.3 | YDJ8_SCHPO or YEX5_SCHPO or TLG3_SCHPO | -
r_3284: TAG lipase (1-16:1, 2-18:1, 3-16:0), lipid particle | triglyceride (1-16:1, 2-18:1, 3-16:0) + H2O -> H+ + palmitate + diglyceride (1-16:1, 2-18:1) | lipid particle | 3.1.1.-, 3.1.1.3 | YDJ8_SCHPO or YEX5_SCHPO or TLG3_SCHPO | -
r_3285: TAG lipase (1-16:1, 2-18:1, 3-16:1), lipid particle | triglyceride (1-16:1, 2-18:1, 3-16:1) + H2O -> H+ + palmitoleate + diglyceride (1-16:1, 2-18:1) | lipid particle | 3.1.1.-, 3.1.1.3 | YDJ8_SCHPO or YEX5_SCHPO or TLG3_SCHPO | -
r_3286: TAG lipase (1-16:1, 2-18:1, 3-18:0), lipid particle | triglyceride (1-16:1, 2-18:1, 3-18:0) + H2O -> H+ + stearate + diglyceride (1-16:1, 2-18:1) | lipid particle | 3.1.1.-, 3.1.1.3 | YDJ8_SCHPO or YEX5_SCHPO or TLG3_SCHPO | -
r_3287: TAG lipase (1-16:1, 2-18:1, 3-18:1), lipid particle | triglyceride (1-16:1, 2-18:1, 3-18:1) + H2O -> H+ + oleate + diglyceride (1-16:1, 2-18:1) | lipid particle | 3.1.1.-, 3.1.1.3 | YDJ8_SCHPO or YEX5_SCHPO or TLG3_SCHPO | -
r_3288: TAG lipase (1-18:0, 2-18:1, 3-16:0), lipid particle | triglyceride (1-18:0, 2-18:1, 3-16:0) + H2O -> H+ + palmitate + diglyceride (1-18:0, 2-18:1) | lipid particle | 3.1.1.-, 3.1.1.3 | YDJ8_SCHPO or YEX5_SCHPO or TLG3_SCHPO | -
r_3289: TAG lipase (1-18:0, 2-18:1, 3-16:1), lipid particle | triglyceride (1-18:0, 2-18:1, 3-16:1) + H2O -> H+ + palmitoleate + diglyceride (1-18:0, 2-18:1) | lipid particle | 3.1.1.-, 3.1.1.3 | YDJ8_SCHPO or YEX5_SCHPO or TLG3_SCHPO | -
r_3290: TAG lipase (1-18:0, 2-18:1, 3-18:0), lipid particle | triglyceride (1-18:0, 2-18:1, 3-18:0) + H2O -> H+ + stearate + diglyceride (1-18:0, 2-18:1) | lipid particle | 3.1.1.-, 3.1.1.3 | YDJ8_SCHPO or YEX5_SCHPO or TLG3_SCHPO | -
r_3291: TAG lipase (1-18:0, 2-18:1, 3-18:1), lipid particle | triglyceride (1-18:0, 2-18:1, 3-18:1) + H2O -> H+ + oleate + diglyceride (1-18:0, 2-18:1) | lipid particle | 3.1.1.-, 3.1.1.3 | YDJ8_SCHPO or YEX5_SCHPO or TLG3_SCHPO | -
r_3292: TAG lipase (1-18:1, 2-18:1, 3-16:0), lipid particle | triglyceride (1-18:1, 2-18:1, 3-16:0) + H2O -> H+ + palmitate + diglyceride (1-18:1, 2-18:1) | lipid particle | 3.1.1.-, 3.1.1.3 | YDJ8_SCHPO or YEX5_SCHPO or TLG3_SCHPO | -
r_3293: TAG lipase (1-18:1, 2-18:1, 3-16:1), lipid particle | triglyceride (1-18:1, 2-18:1, 3-16:1) + H2O -> H+ + palmitoleate + diglyceride (1-18:1, 2-18:1) | lipid particle | 3.1.1.-, 3.1.1.3 | YDJ8_SCHPO or YEX5_SCHPO or TLG3_SCHPO | -
r_3294: TAG lipase (1-18:1, 2-18:1, 3-18:0), lipid particle | triglyceride (1-18:1, 2-18:1, 3-18:0) + H2O -> H+ + stearate + diglyceride (1-18:1, 2-18:1) | lipid particle | 3.1.1.-, 3.1.1.3 | YDJ8_SCHPO or YEX5_SCHPO or TLG3_SCHPO | -
r_3295: TAG lipase (1-18:1, 2-18:1, 3-18:1), lipid particle | triglyceride (1-18:1, 2-18:1, 3-18:1) + H2O -> H+ + oleate + diglyceride (1-18:1, 2-18:1) | lipid particle | 3.1.1.-, 3.1.1.3 | YDJ8_SCHPO or YEX5_SCHPO or TLG3_SCHPO | -
r_3316: PC phospholipase A2 (1-16:0, 2-16:1), lipid particle | H2O + phosphatidylcholine (1-16:0, 2-16:1) -> H+ + palmitoleate + 1-acylglycerophosphocholine (16:0) | lipid particle | 3.1.1.3 | YEX5_SCHPO | -
r_3317: PC phospholipase A2 (1-16:1, 2-16:1), lipid particle | H2O + phosphatidylcholine (1-16:1, 2-16:1) -> H+ + palmitoleate + 1-acylglycerophosphocholine (16:1) | lipid particle | 3.1.1.3 | YEX5_SCHPO | -
r_3318: PC phospholipase A2 (1-18:0, 2-16:1), lipid particle | H2O + phosphatidylcholine (1-18:0, 2-16:1) -> H+ + palmitoleate + 1-acylglycerophosphocholine (18:0) | lipid particle | 3.1.1.3 | YEX5_SCHPO | -
r_3319: PC phospholipase A2 (1-18:1, 2-16:1), lipid particle | H2O + phosphatidylcholine (1-18:1, 2-16:1) -> H+ + palmitoleate + 1-acylglycerophosphocholine (18:1) | lipid particle | 3.1.1.3 | YEX5_SCHPO | -
r_3320: PC phospholipase A2 (1-16:0, 2-18:1), lipid particle | H2O + phosphatidylcholine (1-16:0, 2-18:1) -> H+ + oleate + 1-acylglycerophosphocholine (16:0) | lipid particle | 3.1.1.3 | YEX5_SCHPO | -
r_3321: PC phospholipase A2 (1-16:1, 2-18:1), lipid particle | H2O + phosphatidylcholine (1-16:1, 2-18:1) -> H+ + oleate + 1-acylglycerophosphocholine (16:1) | lipid particle | 3.1.1.3 | YEX5_SCHPO | -
r_3322: PC phospholipase A2 (1-18:0, 2-18:1), lipid particle | H2O + phosphatidylcholine (1-18:0, 2-18:1) -> H+ + oleate + 1-acylglycerophosphocholine (18:0) | lipid particle | 3.1.1.3 | YEX5_SCHPO | -
r_3323: PC phospholipase A2 (1-18:1, 2-18:1), lipid particle | H2O + phosphatidylcholine (1-18:1, 2-18:1) -> H+ + oleate + 1-acylglycerophosphocholine (18:1) | lipid particle | 3.1.1.3 | YEX5_SCHPO | -
r_3324: PE phospholipase A2 (1-16:0, 2-16:1), lipid particle | H2O + phosphatidylethanolamine (1-16:0, 2-16:1) -> H+ + palmitoleate + 1-acylglycerophosphoethanolamine (16:0) | lipid particle | 3.1.1.3 | YEX5_SCHPO | -
r_3325: PE phospholipase A2 (1-16:1, 2-16:1), lipid particle | H2O + phosphatidylethanolamine (1-16:1, 2-16:1) -> H+ + palmitoleate + 1-acylglycerophosphoethanolamine (16:1) | lipid particle | 3.1.1.3 | YEX5_SCHPO | -
r_3326: PE phospholipase A2 (1-18:0, 2-16:1), lipid particle | H2O + phosphatidylethanolamine (1-18:0, 2-16:1) -> H+ + palmitoleate + 1-acylglycerophosphoethanolamine (18:0) | lipid particle | 3.1.1.3 | YEX5_SCHPO | -
r_3327: PE phospholipase A2 (1-18:1, 2-16:1), lipid particle | H2O + phosphatidylethanolamine (1-18:1, 2-16:1) -> H+ + palmitoleate + 1-acylglycerophosphoethanolamine (18:1) | lipid particle | 3.1.1.3 | YEX5_SCHPO | -
r_3328: PE phospholipase A2 (1-16:0, 2-18:1), lipid particle | H2O + phosphatidylethanolamine (1-16:0, 2-18:1) -> H+ + oleate + 1-acylglycerophosphoethanolamine (16:0) | lipid particle | 3.1.1.3 | YEX5_SCHPO | -
r_3329: PE phospholipase A2 (1-16:1, 2-18:1), lipid particle | H2O + phosphatidylethanolamine (1-16:1, 2-18:1) -> H+ + oleate + 1-acylglycerophosphoethanolamine (16:1) | lipid particle | 3.1.1.3 | YEX5_SCHPO | -
r_3330: PE phospholipase A2 (1-18:0, 2-18:1), lipid particle | H2O + phosphatidylethanolamine (1-18:0, 2-18:1) -> H+ + oleate + 1-acylglycerophosphoethanolamine (18:0) | lipid particle | 3.1.1.3 | YEX5_SCHPO | -
r_3331: PE phospholipase A2 (1-18:1, 2-18:1), lipid particle | H2O + phosphatidylethanolamine (1-18:1, 2-18:1) -> H+ + oleate + 1-acylglycerophosphoethanolamine (18:1) | lipid particle | 3.1.1.3 | YEX5_SCHPO | -
r_0490: glycerol-3-phosphate dehydrogenase (fad) | FAD + glycerol 3-phosphate -> dihydroxyacetone phosphate + FADH2 | mitochondrion | 1.1.5.3 | GPDM_SCHPO | -
r_0492: glycerol-3-phosphate dehydrogenase (NAD) | dihydroxyacetone phosphate + H+ + NADH -> glycerol 3-phosphate + NAD | mitochondrion | 1.1.1.8 | GPD1_SCHPO or GPD2_SCHPO | -